L-proline degradation into L-glutamate in Mycosarcoma maydis

Class: Amino-acid degradation. Proteins placed by automatic annotation (unreviewed entries).

Sub-pathway: L-glutamate from L-proline
Step 2 of 2: L-glutamate gamma-semialdehyde dehydrogenase (EC 1.2.1.88). Genes: UMAG_01250 (A0A0D1E5R4)
  L-glutamate 5-semialdehyde + NAD(+) + H2O = L-glutamate + NADH + 2 H(+) [RHEA:30235]
